# Teichoic acid biosynthesis - Polaromonas vacuolata
KEGG pathway pvac00552
Organism: Polaromonas vacuolata (Prokaryotes > Bacteria > Betaproteobacteria > Polaromonas)
The steps and any description are KEGG's general ones. This genome's genes are matched to them by orthology.
Class: Metabolism > Glycan biosynthesis and metabolism

Reactions
* di-trans,poly-cis-Undecaprenyl diphosphate => di-trans,poly-cis-Undecaprenyl phosphate. di-trans,poly-cis-Undecaprenyl diphosphate + H2O <=> di-trans,poly-cis-Undecaprenyl phosphate + Orthophosphate (R05627, EC 3.6.1.27). Catalysed by undecaprenyl-diphosphatase: uppP (HC248_01186); undecaprenyl-diphosphatase: ybjG (HC248_01790).
